7-cyano-7-deazaguanine biosynthesis in Cryomorpha ignava

Class: Purine metabolism. Proteins placed by automatic annotation (unreviewed entries).

Member: 6-carboxytetrahydropterin synthase (EC 4.1.2.50). Genes: G3O08_01010 (A0A7K3WMG9), queD (G3O08_16150, A0A7K3WU55), G3O08_18775 (A0A7K3WWV9)
  7,8-dihydroneopterin 3'-triphosphate + H2O = 6-carboxy-5,6,7,8-tetrahydropterin + triphosphate + acetaldehyde + 2 H(+) [RHEA:27966]
Member: 7-carboxy-7-deazaguanine synthase (EC 4.3.99.3). Genes: queE (G3O08_06670, A0A7K3WQ82)
  6-carboxy-5,6,7,8-tetrahydropterin + H(+) = 7-carboxy-7-carbaguanine + NH4(+) [RHEA:27974]
